Target: Slc26a11
Organism: Mus musculus (translated from human by orthology)
Evidence: text mining, prediction, high-throughput screens or automatic expansion of pathway diagrams; not curated as such by hand
Identifier: Q80ZD3
Protein name: Sodium-independent sulfate anion transporter

Text-mined or predicted regulation:
1. Transcription factors without a cited paper, each regulates transcription of Slc26a11: Clock [ReMap, DoRothEA confidence D]; Ctcf, E2f1, Egr1, Sox2, Stat1, Tfap2c [PAZAR, DoRothEA confidence D]